Organism: Lotus japonicus
Source: MapMan bin assignment (PLAZA 5.0)

Genes assigned to this bin (1):
- Lj1g0024485

MapMan bin: DNA damage response > base excision repair (BER) > apurinic/apyrimidinic (AP) endonuclease activities > AP-endonuclease (APE1)
Identifier: 14.5.10.1
Parent bin: DNA damage response > base excision repair (BER) > apurinic/apyrimidinic (AP) endonuclease activities
